MapMan bin: Multi-process regulation > circadian clock system > morning element regulation > repression factor (TZP)
Species: Setaria italica
Database: MapMan bin assignment (PLAZA 5.0)
Identifier: 27.1.5.4
Parent bin: Multi-process regulation > circadian clock system > morning element regulation

Genes assigned to this bin (1):
- Seita.5G337100
